Organism: Brachypodium distachyon
Source: BrachypodiumCyc table of 20230103 (computationally predicted pathway/genome database)

Reactions in order:
1. ATP + UMP => ADP + UDP (EC 2.7.4.22, 2.7.4.14)
   enzyme: UMP kinase, encoded by Bradi1g20640, Bradi1g51830, Bradi2g61710, Bradi5g02200, Bradi5g08980
2. ATP + UDP => ADP + UTP (EC 2.7.4.6)
   no enzyme is linked to this step in the database
3. ATP + UTP + L-glutamine + H2O => 2 H+ + ADP + phosphate + CTP + L-glutamate (EC 6.3.4.2)
   enzyme: CTP synthetase, encoded by Bradi2g14730, Bradi2g15810, Bradi2g43640, Bradi2g45390, Bradi4g04870

Genes (10): Bradi1g20640, Bradi1g51830, Bradi2g61710, Bradi5g02200, Bradi5g08980, Bradi2g14730, Bradi2g15810, Bradi2g43640, Bradi2g45390, Bradi4g04870

This is the pathway UTP and CTP de novo biosynthesis

Identifier: PWY-7176
Pathway class: Pyrimidine Ribonucleotide De Novo Biosynthesis
Part of: superpathway of pyrimidine ribonucleotides de novo biosynthesis; superpathway of pyrimidine nucleobases salvage; superpathway of pyrimidine ribonucleosides salvage; superpathway of pyrimidine deoxyribonucleotides de novo biosynthesis
Linked pathways: UMP -> pyrimidine nucleobases salvage I -> UMP biosynthesis I; CTP -> pyrimidine deoxyribonucleotides de novo biosynthesis I
Evidence in the reference record: experimental

Summary (from the reference record of this pathway):
General Background Pyrimidine and purine nucleotides are found in all living organisms. They are essential components of nucleic acids, and play a crucial role in growth, development and reproduction, as well as in a large number of essential metabolic progressions such as interconversions from sugars to polysaccharides, glycoproteins and phospholipids [PMID 9576794, 12369616, 16024685, 16669783]. The de novo pyrimidine nucleotide biosynthetic pathway (see UMP biosynthesis I) converts hydrogencarbonate, L-glutamine, L-aspartate and 5-phospho-α-D-ribose 1-diphosphate (PRPP) to UMP (UMP). This pathway appears to be one of the most ancient biochemical pathways as it is evolutionary conserved in all species. UMP is subsequently converted to other pyrimidines, as described in this pathway. About This Pathway The de novo biosynthesis of pyrimidine nucleotides starts with UMP, and proceeds via UDP to UTP. CTP is only formed de novo by deamination of UTP. The first enzyme of the pathway, UMP kinase, catalyzes the phosphorylation of UMP to form UDP. The eukaryotic enzyme also catalyzes the phosphorylation of CMP to CDP, and was thus named UMP/CMP kinase [PMID 15604701]. The next enzyme in the pathway, nucleoside diphosphate kinase (NDK), catalyzes a reaction in which the terminal phosphate of a nucleoside-triphosphate is transferred to a nucleoside-diphosphate - in this case, the transfer of a phosphate from the purine ATP to the pyrimidine UDP, forming UTP. The enzyme has a broad substrate specificity, and is involved in the biosynthesis of several nucleoside-triphosphates, including formation of CTP from CDP. In the plant Arabidopsis thaliana the enzyme is encoded by a small gene family and has been demonstrated to mediate polar auxin transport [PMID 15927941] and interact with other proteins conferring stress tolerance [PMID 12506203]. Interconversion between thymidine and cytidine nucleotides is made possible by the glutamine (or ammonia)-dependent enzyme CTP synthase.
